Pentose phosphate pathway - Flavobacterium okayamense
KEGG pathway fok00030
Organism: Flavobacterium okayamense (Prokaryotes > Bacteria > Bacteroidota > Flavobacterium)
Projected from a reference pathway through KEGG orthologs, so not all of it need apply to this organism.
Only part of this genome's gene assignments is listed here.
Class: Metabolism > Carbohydrate metabolism

The pentose phosphate pathway is a process of glucose turnover that produces NADPH as reducing equivalents and pentoses as essential parts of nucleotides. There are two different phases in the pathway. One is irreversible oxidative phase in which glucose-6P is converted to ribulose-5P by oxidative decarboxylation, and NADPH is generated. The other is reversible non-oxidative phase in which phosphorylated sugars are interconverted to generate xylulose-5P, ribulose-5P, and ribose-5P. Phosphoribosyl pyrophosphate (PRPP) formed from ribose-5P is an activated compound used in the biosynthesis of histidine and purine/pyrimidine nucleotides. This pathway map also shows the Entner-Doudoroff pathway where 6-P-gluconate is dehydrated and then cleaved into pyruvate and glyceraldehyde-3P.

Pentose phosphate pathway, non-oxidative phase, fructose-6P => ribose-5P (module M00007, complete in this genome)
1. D-Fructose 6-phosphate + D-Glyceraldehyde 3-phosphate <=> D-Erythrose 4-phosphate + D-Xylulose 5-phosphate. Reaction R01067.
2. D-Erythrose 4-phosphate + D-Fructose 6-phosphate <=> Sedoheptulose 7-phosphate + D-Glyceraldehyde 3-phosphate. Sedoheptulose 7-phosphate + D-Glyceraldehyde 3-phosphate <=> D-Erythrose 4-phosphate + D-Fructose 6-phosphate (R08575, EC 2.2.1.2). Catalysed by transaldolase: tal (KK2020170_19150).
3. Sedoheptulose 7-phosphate + D-Glyceraldehyde 3-phosphate <=> D-Ribose 5-phosphate + D-Xylulose 5-phosphate. Reaction R01641.
4. D-Xylulose 5-phosphate <=> D-Ribulose 5-phosphate. D-Ribulose 5-phosphate <=> D-Xylulose 5-phosphate (R01529, EC 5.1.3.1). Catalysed by ribulose-phosphate 3-epimerase: rpe (KK2020170_02230).
5. D-Ribulose 5-phosphate <=> D-Ribose 5-phosphate. D-Ribose 5-phosphate <=> D-Ribulose 5-phosphate (R01056, EC 5.3.1.6). Catalysed by ribose 5-phosphate isomerase B: rpiB (KK2020170_06800).

Pentose phosphate pathway (Pentose phosphate cycle) (module M00004, partly present)
1. beta-D-Glucose 6-phosphate => D-Glucono-1,5-lactone 6-phosphate. Reaction R02736 or R10907.
2. D-Glucono-1,5-lactone 6-phosphate => 6-Phospho-D-gluconate. Reaction R02035.
3. 6-Phospho-D-gluconate => D-Ribulose 5-phosphate. Reaction R01528 or R10221.
4. D-Ribulose 5-phosphate <=> D-Xylulose 5-phosphate. Reaction R01529 (rpe), as in step 4 of module M00007.
5. From the product of step 3: D-Ribulose 5-phosphate <=> D-Ribose 5-phosphate. Reaction R01056 (rpiB), as in step 5 of module M00007.
6. D-Ribose 5-phosphate + D-Xylulose 5-phosphate <=> Sedoheptulose 7-phosphate + D-Glyceraldehyde 3-phosphate. Reaction R01641.
7. Sedoheptulose 7-phosphate + D-Glyceraldehyde 3-phosphate <=> D-Erythrose 4-phosphate + D-Fructose 6-phosphate. Reaction R08575 (tal), as in step 2 of module M00007.
8. D-Erythrose 4-phosphate + D-Xylulose 5-phosphate <=> D-Fructose 6-phosphate + D-Glyceraldehyde 3-phosphate. Reaction R01067.
9. D-Fructose 6-phosphate <=> alpha-D-Glucose 6-phosphate. alpha-D-Glucose 6-phosphate <=> D-Fructose 6-phosphate (R13199, EC 5.3.1.9). Catalysed by glucose-6-phosphate isomerase: pgi (KK2020170_05670).
10. alpha-D-Glucose 6-phosphate <=> beta-D-Glucose 6-phosphate (R02739, EC 5.3.1.9). Catalysed by glucose-6-phosphate isomerase: pgi.

Formaldehyde assimilation, ribulose monophosphate pathway (module M00345, partly present)
1. D-Ribulose 5-phosphate + Formaldehyde <=> D-arabino-Hex-3-ulose 6-phosphate. Reaction R05338.
2. D-arabino-Hex-3-ulose 6-phosphate <=> D-Fructose 6-phosphate. Reaction R05339.
3. D-Fructose 6-phosphate => D-Fructose 1,6-bisphosphate. ATP + D-Fructose 6-phosphate <=> ADP + D-Fructose 1,6-bisphosphate (R00756, EC 2.7.1.11). Catalysed by 6-phosphofructokinase 1: pfkA (KK2020170_20360).
4. D-Fructose 1,6-bisphosphate <=> D-Glyceraldehyde 3-phosphate. D-Fructose 1,6-bisphosphate <=> Glycerone phosphate + D-Glyceraldehyde 3-phosphate (R01068, EC 4.1.2.13). Catalysed by fructose-bisphosphate aldolase, class II: fbaA (KK2020170_03520).

Further reactions
D-Ribose 5-phosphate <=> 5-Phospho-alpha-D-ribose 1-diphosphate. ATP + D-Ribose 5-phosphate <=> AMP + 5-Phospho-alpha-D-ribose 1-diphosphate (R01049, EC 2.7.6.1). Catalysed by ribose-phosphate pyrophosphokinase: prsA (KK2020170_05070).
D-Fructose 1,6-bisphosphate => D-Fructose 6-phosphate. D-Fructose 1,6-bisphosphate + H2O <=> D-Fructose 6-phosphate + Orthophosphate (R00762, EC 3.1.3.11). Catalysed by fructose-1,6-bisphosphatase I: fbp (KK2020170_04370).
alpha-D-Glucose 6-phosphate <=> beta-D-Fructose 6-phosphate (R02740, EC 5.3.1.9). Catalysed by glucose-6-phosphate isomerase: pgi.
2-Deoxy-D-ribose 5-phosphate <=> D-Glyceraldehyde 3-phosphate. 2-Deoxy-D-ribose 5-phosphate <=> D-Glyceraldehyde 3-phosphate + Acetaldehyde (R01066, EC 4.1.2.4). Catalysed by deoxyribose-phosphate aldolase: deoC (KK2020170_10200).

Modules complete in this genome
PRPP biosynthesis, ribose-5P => PRPP (M00005)
Pentose phosphate pathway, non-oxidative phase, fructose-6P => ribose-5P (M00007)
